Prostaglandin biosynthesis in Dorcoceras hygrometricum

Class: Lipid metabolism. Proteins placed by automatic annotation (unreviewed entries).

Member: prostaglandin-E synthase (EC 5.3.99.3). Genes: F511_02064 (A0A2Z7BYD6)
  prostaglandin H2 = prostaglandin E2 [RHEA:12893]
  prostaglandin H2 = (12S)-hydroxy-(5Z,8E,10E)-heptadecatrienoate + malonaldehyde [RHEA:48644]
